SRR22360817_bin.21 (ParkinsonLab/Chicken_microbiome): adenine and adenosine salvage II
Organism: Candidatus Gallimonas intestinavium
4 reactions and 1 gene.

- PRPP + Adenine => H+ + AMP + PPi in the cytosol. AMP:diphosphate phospho-D-ribosyltransferase (EC 2.4.2.8), encoded by k141_144137_1910_72.
- PRPP + Guanine => H+ + PPi + GMP in the cytosol. GMP:diphosphate 5-phospho-alpha-D-ribosyltransferase (EC 2.4.2.8), encoded by k141_144137_1910_72.
- PRPP + 5-Amino-4-imidazolecarboxyamide => H+ + PPi + AICAR in the cytosol. 1-(5'-Phosphoribosyl)-5-amino-4-imidazolecarboxamide:pyrophosphate phosphoribosyltransferase (EC 2.4.2.7), no gene assigned.
- H+ + PPi + AICAR <=> PRPP + C04051 in the cytosol. adenine phosphoribosyltransferase (EC 2.4.2.7), no gene assigned.